MAPK signaling pathway - plant - Vigna radiata (mung bean)
KEGG pathway vra04016
Organism: Vigna radiata (mung bean) (Eukaryotes > Plants > Eudicots > Pea family)
The steps and any description are KEGG's general ones. This genome's genes are matched to them by orthology.
Class: Environmental Information Processing > Signal transduction

Mitogen-activated protein kinase (MAPK) cascades, the evolutionarily conserved signaling modules in all eukaryotes, serve in transducing extracellular signals to the nucleus or cytoplasm for appropriate cellular responses, including cell division, differentiation, programmed cell death, and adaption to various stresses. In plant, several cascades are triggered by different biotic and abiotic stress stimuli such as pathogen infection, wounding, low temperature, drought, osmotic shock, high salinity, and reactive oxygen species. MAPK pathways also play pivotal roles in processes such as hormonal and developmental signaling. Multiple functional pathways initiated from distinct receptors often share the same kinase components while maintaining their signaling specificity. In contrast to those of animals and fungi, all the plant MAPK genes that have been reported belong to extracellular signal-regulated kinase (ERK) subfamily.

[Interactions and regulation (reference wiring, genes placed by orthology)]
  The complex of 106752886 [FLS2] + 106774068 [BAK1]/106774250 [BAK1]/106775803 [BAK1] indirectly activates 106762341 [MEKK1]/106764653 [MEKK1].
  106762341 [MEKK1]/106764653 [MEKK1] activates 106762132 [MKK2]/106768244 [MKK2] by phosphorylation.
  106762132 [MKK2]/106768244 [MKK2] activates 106768393 [MPK4]/106774046 [MPK4] by phosphorylation.
  106768393 [MPK4]/106774046 [MPK4] activates 106772029 [MKS1]/106778886 [MKS1]/106779734 [MKS1] by phosphorylation.
  106772029 [MKS1]/106778886 [MKS1]/106779734 [MKS1] activates 106752427 [WRKY33] group (106752427 [WRKY33], 106755105 [WRKY33], 106755495 [WRKY33], 106764873 [WRKY33]).
  The complex of 106762341 [MEKK1]/106764653 [MEKK1] + 106752886 [FLS2] + 106774068 [BAK1]/106774250 [BAK1]/106775803 [BAK1] indirectly activates 106762341 [MEKK1]/106764653 [MEKK1].
  106774137 [MKK4_5] activates 106762341 [MEKK1]/106764653 [MEKK1] and 106756058 [MPK3]/106768762 [MPK6] by phosphorylation.
  106756058 [MPK3]/106768762 [MPK6] activates 106763066 [VIP1]/106771509 [VIP1] and 106759016 [ACS1_2_6] group (106759016 [ACS1_2_6], 106769161 [ACS1_2_6], 106773917 [ACS1_2_6], 106777389 [ACS1_2_6]) by phosphorylation.
  106756058 [MPK3]/106768762 [MPK6] indirectly activates 106758133 [WRKY22]/106773888 [WRKY22]/106766668 [WRKY29].
  106763066 [VIP1]/106771509 [VIP1] induces expression of 106765569 [PR1]/106775457 [PR1]/106775458 [PR1].
  106758248 [OXI1]/106773720 [OXI1] indirectly activates 106769159 [ndk]/106774099 [ndk]/111242097 [ndk], 106756058 [MPK3]/106768762 [MPK6] and 106775204 [ANP1]/106780390 [ANP1].
  106775204 [ANP1]/106780390 [ANP1] activates 106774137 [MKK4_5] by phosphorylation.
  106769159 [ndk]/106774099 [ndk]/111242097 [ndk] activates 106756058 [MPK3]/106768762 [MPK6] by phosphorylation.
  106763869 [TMEM222]/106778022 [TMEM222] activates 106754157 [ETR] group (106754157 [ETR], 106754159 [ETR], 106756118 [ETR], 106757732 [ETR], 106772158 [ETR], 106772500 [ETR]).
  106754157 [ETR] group activates 106757636 [CTR1]/106772156 [CTR1]/106772183 [CTR1].
  106757636 [CTR1]/106772156 [CTR1]/106772183 [CTR1] indirectly inhibits 106757563 [EIN2]/106771912 [EIN2].
  106757636 [CTR1]/106772156 [CTR1]/106772183 [CTR1] inhibits 106764765 [MKK9] by phosphorylation.
  106764765 [MKK9] activates 106756058 [MPK3]/106768762 [MPK6] by phosphorylation.
  106756058 [MPK3]/106768762 [MPK6] activates 106759455 [EIN3] group (106759455 [EIN3], 106764931 [EIN3], 106775710 [EIN3], 106775832 [EIN3], 111242674 [EIN3]) by phosphorylation.
  106759455 [EIN3] group induces expression of 106754130 [ERF1] group (106754130 [ERF1], 106756876 [ERF1], 106756877 [ERF1], 106757330 [ERF1], 106770299 [ERF1], 106770300 [ERF1], 106770301 [ERF1], 106770303 [ERF1], 106771073 [ERF1], 106771751 [ERF1], 106779140 [ERF1]).
  106754130 [ERF1] group induces expression of 106762230 [CHIB] group (106762230 [CHIB], 106768580 [CHIB], 106768581 [CHIB], 106768582 [CHIB], 106777056 [CHIB]).
  106763944 [MKK3] activates 106762470 [MPK1_2]/106779821 [MPK7_14] by phosphorylation.
  106762470 [MPK1_2]/106779821 [MPK7_14] indirectly induces expression of 106765569 [PR1]/106775457 [PR1]/106775458 [PR1].
  106763944 [MKK3] activates 106768762 [MPK6] by phosphorylation.
  106768762 [MPK6] inhibits 106768977 [MYC2]/106777770 [MYC2] by phosphorylation.
  106768977 [MYC2]/106777770 [MYC2] represses expression of 106762230 [CHIB] group.
  106772392 [XRN4]/106775682 [XRN4] indirectly inhibits 106762211 [EBF1_2] group (106762211 [EBF1_2], 106762816 [EBF1_2], 106764798 [EBF1_2], 106768716 [EBF1_2]).
  106762211 [EBF1_2] group inhibits 106759455 [EIN3] group by ubiquitination.
  106755722 [PYL] group (106755722 [PYL], 106758610 [PYL], 106761693 [PYL], 106764063 [PYL], 106764419 [PYL], 106765264 [PYL], 106767322 [PYL], 106770900 [PYL], 106774020 [PYL], 106775974 [PYL], 106776425 [PYL]) inhibits 106757826 [PP2C] group (106757826 [PP2C], 106761875 [PP2C], 106762131 [PP2C], 106762938 [PP2C], 106763169 [PP2C], 106764614 [PP2C], 106765576 [PP2C], 106768242 [PP2C], 106778050 [PP2C]).
  106757826 [PP2C] group inhibits 106752771 [SNRK2] group (106752771 [SNRK2], 106766451 [SNRK2], 106766756 [SNRK2], 106768444 [SNRK2], 106768717 [SNRK2], 106768742 [SNRK2], 106769280 [SNRK2], 106776088 [SNRK2], 106776895 [SNRK2], 106777677 [SNRK2], 106777789 [SNRK2], 106778802 [SNRK2]) by dephosphorylation.
  106752771 [SNRK2] group indirectly activates 106755922 [MAPKKK17_18]/106761499 [MAPKKK17_18]/106774896 [MAPKKK17_18].
  106755922 [MAPKKK17_18]/106761499 [MAPKKK17_18]/106774896 [MAPKKK17_18] activates 106763944 [MKK3].
  106762132 [MKK2]/106768244 [MKK2] activates 106768393 [MPK4]/106774046 [MPK4]/106768762 [MPK6] by phosphorylation.
  106753881 [CALM] group (106753881 [CALM], 106757626 [CALM], 106758782 [CALM], 106764875 [CALM], 106767572 [CALM], 106770751 [CALM], 106771662 [CALM], 106771724 [CALM], 106778683 [CALM]) activates 106770577 [MPK8]/106773600 [MPK8].
  106770577 [MPK8]/106773600 [MPK8] indirectly represses expression of 106760800 [RBOH]/106761966 [RBOH].
  106760800 [RBOH]/106761966 [RBOH] indirectly induces expression of 106758248 [OXI1]/106773720 [OXI1].
  106763944 [MKK3] activates 106770577 [MPK8]/106773600 [MPK8] by phosphorylation.

[Genes]
  106752886: LRR receptor-like serine/threonine-protein kinase FLS2 [K13420; EC 2.7.11.1]
  106774068: BRASSINOSTEROID INSENSITIVE 1-associated receptor kinase 1-like isoform X1 [K13416; EC 2.7.10.1, 2.7.11.1]
  106774250: BRASSINOSTEROID INSENSITIVE 1-associated receptor kinase 1 [K13416; EC 2.7.10.1, 2.7.11.1]
  106775803: BRASSINOSTEROID INSENSITIVE 1-associated receptor kinase 1 [K13416; EC 2.7.10.1, 2.7.11.1]
  106762341: mitogen-activated protein kinase kinase kinase 1-like [K13414; EC 2.7.11.25]
  106764653: mitogen-activated protein kinase kinase kinase 1 isoform X1 [K13414; EC 2.7.11.25]
  106762132: mitogen-activated protein kinase kinase 2 isoform X1 [K20603; EC 2.7.12.2]
  106768244: mitogen-activated protein kinase kinase 2 isoform X2 [K20603; EC 2.7.12.2]
  106768393: mitogen-activated protein kinase homolog MMK2 [K20600; EC 2.7.11.24]
  106774046: mitogen-activated protein kinase homolog MMK2 [K20600; EC 2.7.11.24]
  106772029: protein MKS1 [K20725]
  106778886: protein MKS1 [K20725]
  106779734: protein MKS1-like [K20725]
  106752427: WRKY transcription factor WRKY24 [K13424]
  106755105: probable WRKY transcription factor 33 [K13424]
  106755495: probable WRKY transcription factor 33 isoform X1 [K13424]
  106764873: WRKY transcription factor WRKY24 [K13424]
  106774137: LOW QUALITY PROTEIN: mitogen-activated protein kinase kinase 5-like [K13413; EC 2.7.12.2]
  106756058: mitogen-activated protein kinase 3 [K20536; EC 2.7.11.24]
  106768762: mitogen-activated protein kinase homolog MMK1 [K14512; EC 2.7.11.24]
  106763066: transcription factor VIP1 [K20557]
  106771509: bZIP transcription factor 18 [K20557]
  106765569: basic form of pathogenesis-related protein 1-like [K13449]
  106775457: basic form of pathogenesis-related protein 1 [K13449]
  106775458: basic form of pathogenesis-related protein 1 [K13449]
  106758133: WRKY transcription factor 22 [K13425]
  106773888: WRKY transcription factor 22 [K13425]
  106766668: probable WRKY transcription factor 29 [K13426]
  106759016: 1-aminocyclopropane-1-carboxylate synthase 1 [K20772; EC 4.4.1.14]
  106769161: 1-aminocyclopropane-1-carboxylate synthase [K20772; EC 4.4.1.14]
  106773917: 1-aminocyclopropane-1-carboxylate synthase [K20772; EC 4.4.1.14]
  106777389: 1-aminocyclopropane-1-carboxylate synthase [K20772; EC 4.4.1.14]
  106758248: serine/threonine-protein kinase OXI1 [K20714; EC 2.7.11.1]
  106773720: serine/threonine-protein kinase OXI1 [K20714; EC 2.7.11.1]
  106769159: nucleoside diphosphate kinase 2, chloroplastic isoform X1 [K00940; EC 2.7.4.6]
  106774099: nucleoside diphosphate kinase 1 [K00940; EC 2.7.4.6]
  111242097: nucleoside diphosphate kinase III, chloroplastic/mitochondrial-like [K00940; EC 2.7.4.6]
  106775204: mitogen-activated protein kinase kinase kinase NPK1-like isoform X1 [K20606; EC 2.7.11.25]
  106780390: mitogen-activated protein kinase kinase kinase NPK1 [K20606; EC 2.7.11.25]
  106763944: mitogen-activated protein kinase kinase 3 [K20607; EC 2.7.12.2]
  106762470: mitogen-activated protein kinase homolog NTF3 [K20535; EC 2.7.11.24]
  106779821: mitogen-activated protein kinase 7 [K20537; EC 2.7.11.24]
  106754157: protein EIN4 [K14509; EC 2.7.13.-]
  106754159: protein EIN4-like [K14509; EC 2.7.13.-]
  106756118: ethylene receptor [K14509; EC 2.7.13.-]
  106757732: ethylene response sensor 1 [K14509; EC 2.7.13.-]
  106772158: ethylene receptor 2 [K14509; EC 2.7.13.-]
  106772500: ethylene receptor 2 [K14509; EC 2.7.13.-]
  106757636: serine/threonine-protein kinase CTR1 isoform X1 [K14510; EC 2.7.11.1]
  106772156: serine/threonine-protein kinase CTR1 isoform X1 [K14510; EC 2.7.11.1]
  106772183: serine/threonine-protein kinase CTR1 [K14510; EC 2.7.11.1]
  106763869: protein REVERSION-TO-ETHYLENE SENSITIVITY1 [K20726]
  106778022: protein RTE1-HOMOLOG isoform X1 [K20726]
  106762176: copper-transporting ATPase RAN1 isoform X1 [K17686; EC 7.2.2.8]
  106762206: copper-transporting ATPase PAA2, chloroplastic [K17686; EC 7.2.2.8]
  106765867: probable copper-transporting ATPase HMA5 [K17686; EC 7.2.2.8]
  106768945: copper-transporting ATPase RAN1 [K17686; EC 7.2.2.8]
  106773993: copper-transporting ATPase PAA1, chloroplastic isoform X1 [K17686; EC 7.2.2.8]
  106774355: probable copper-transporting ATPase HMA5 [K17686; EC 7.2.2.8]
  106776408: probable copper-transporting ATPase HMA5 [K17686; EC 7.2.2.8]
  106778047: probable copper-transporting ATPase HMA5 [K17686; EC 7.2.2.8]
  106764765: mitogen-activated protein kinase kinase 9 [K20604; EC 2.7.12.2]
  106759455: ETHYLENE INSENSITIVE 3-like 3 protein isoform X1 [K14514]
  106764931: ETHYLENE INSENSITIVE 3-like 1 protein [K14514]
  106775710: protein ETHYLENE INSENSITIVE 3 [K14514]
  106775832: protein ETHYLENE INSENSITIVE 3-like [K14514]
  111242674: protein ETHYLENE INSENSITIVE 3-like [K14514]
  106757563: ethylene-insensitive protein 2 [K14513]
  106771912: ethylene-insensitive protein 2 isoform X1 [K14513]
  106762211: EIN3-binding F-box protein 1 [K14515]
  106762816: EIN3-binding F-box protein 1 [K14515]
  106764798: EIN3-binding F-box protein 1 [K14515]
  106768716: EIN3-binding F-box protein 1-like [K14515]
  106772392: 5'-3' exoribonuclease 4 [K20553; EC 3.1.13.-]
  106775682: 5'-3' exoribonuclease 4-like [K20553; EC 3.1.13.-]
  106754130: ethylene-responsive transcription factor 1B [K14516]
  106756876: ethylene-responsive transcription factor ERF094-like [K14516]
  106756877: ethylene-responsive transcription factor 1B-like [K14516]
  106757330: ethylene-responsive transcription factor 1B [K14516]
  106770299: ethylene-responsive transcription factor 1B-like [K14516]
  106770300: ethylene-responsive transcription factor 1B-like [K14516]
  106770301: ethylene-responsive transcription factor 1B-like [K14516]
  106770303: ethylene-responsive transcription factor 1B-like [K14516]
  106771073: ethylene-responsive transcription factor 1B [K14516]
  106771751: ethylene-responsive transcription factor 1B-like [K14516]
  106779140: ethylene-responsive transcription factor 1B [K14516]
  106762230: endochitinase [K20547; EC 3.2.1.14]
  106768580: endochitinase isoform X1 [K20547; EC 3.2.1.14]
  106768581: endochitinase-like isoform X2 [K20547; EC 3.2.1.14]
  106768582: endochitinase [K20547; EC 3.2.1.14]
  106777056: endochitinase [K20547; EC 3.2.1.14]
  106768977: transcription factor MYC2-like [K13422]
  106777770: transcription factor MYC2 [K13422]
  106755722: abscisic acid receptor PYL4 [K14496]
  106758610: abscisic acid receptor PYL4 [K14496]
  106761693: abscisic acid receptor PYL2-like [K14496]
  106764063: abscisic acid receptor PYL4 [K14496]
  106764419: abscisic acid receptor PYL2 [K14496]
  106765264: abscisic acid receptor PYL8 [K14496]
  106767322: abscisic acid receptor PYR1-like [K14496]
  106770900: abscisic acid receptor PYL4-like [K14496]
  106774020: abscisic acid receptor PYL9 [K14496]
  106775974: abscisic acid receptor PYL12-like [K14496]
  106776425: abscisic acid receptor PYR1 [K14496]
  106757826: protein phosphatase 2C 37 isoform X1 [K14497; EC 3.1.3.16]
  106761875: probable protein phosphatase 2C 53 [K14497; EC 3.1.3.16]
  106762131: probable protein phosphatase 2C 53 [K14497; EC 3.1.3.16]
  106762938: protein phosphatase 2C 37 [K14497; EC 3.1.3.16]
  106763169: probable protein phosphatase 2C 51 [K14497; EC 3.1.3.16]
  106764614: protein phosphatase 2C 77 [K14497; EC 3.1.3.16]
  106765576: probable protein phosphatase 2C 6 [K14497; EC 3.1.3.16]
  106768242: protein phosphatase 2C 56 [K14497; EC 3.1.3.16]
  106778050: probable protein phosphatase 2C 51 [K14497; EC 3.1.3.16]
  106752771: serine/threonine-protein kinase SRK2A [K14498; EC 2.7.11.1]
  106766451: LOW QUALITY PROTEIN: serine/threonine-protein kinase SRK2A [K14498; EC 2.7.11.1]
  106766756: serine/threonine-protein kinase SRK2E isoform X2 [K14498; EC 2.7.11.1]
  106768444: serine/threonine-protein kinase SRK2I [K14498; EC 2.7.11.1]
  106768717: serine/threonine-protein kinase SAPK3 [K14498; EC 2.7.11.1]
  106768742: serine/threonine-protein kinase SRK2A [K14498; EC 2.7.11.1]
  106769280: serine/threonine-protein kinase SAPK2 [K14498; EC 2.7.11.1]
  106776088: serine/threonine-protein kinase SRK2A isoform X1 [K14498; EC 2.7.11.1]
  106776895: serine/threonine-protein kinase SAPK3 [K14498; EC 2.7.11.1]
  106777677: serine/threonine-protein kinase SRK2E [K14498; EC 2.7.11.1]
  106777789: serine/threonine-protein kinase SRK2E [K14498; EC 2.7.11.1]
  106778802: serine/threonine-protein kinase SAPK2 [K14498; EC 2.7.11.1]
  106755922: mitogen-activated protein kinase kinase kinase 18 [K20716]
  106761499: mitogen-activated protein kinase kinase kinase 18-like [K20716]
  106774896: mitogen-activated protein kinase kinase kinase 17-like [K20716]
  106762083: catalase [K03781; EC 1.11.1.6]
  106764998: catalase-3 [K03781; EC 1.11.1.6]
  106770577: mitogen-activated protein kinase 9 [K20538; EC 2.7.11.24]
  106773600: mitogen-activated protein kinase 9 [K20538; EC 2.7.11.24]
  106753881: calmodulin-7 [K02183]
  106757626: calmodulin-3 [K02183]
  106758782: probable calcium-binding protein CML45 [K02183]
  106764875: calmodulin [K02183]
  106767572: calmodulin [K02183]
  106770751: neo-calmodulin isoform X1 [K02183]
  106771662: calmodulin [K02183]
  106771724: calmodulin-like protein 11 [K02183]
  106778683: calmodulin [K02183]
  106760800: respiratory burst oxidase homolog protein E [K13447; EC 1.6.3.-, 1.11.1.-]
  106761966: respiratory burst oxidase homolog protein [K13447; EC 1.6.3.-, 1.11.1.-]
